Methylglyoxal degradation in Sphingomonas zeae

Class: Secondary metabolite metabolism. Proteins placed by automatic annotation (unreviewed entries).

Sub-pathway: (R)-lactate from methylglyoxal
Step 1 of 2: lactoylglutathione lyase (EC 4.4.1.5). Genes: gloA (HP438_10600, A0A7Y6B4R3)
  (R)-S-lactoylglutathione = methylglyoxal + glutathione [RHEA:19069]
Step 2 of 2: hydroxyacylglutathione hydrolase (EC 3.1.2.6). Genes: gloB (HP438_08685, A0A7Y6EHF6)
  an S-(2-hydroxyacyl)glutathione + H2O = a 2-hydroxy carboxylate + glutathione + H(+) [RHEA:21864]
